Halomonas axialensis Althf1

Carbohydrate-active enzymes of this genome, by CAZy family (locus or protein name [GenBank protein]).
Taxonomy ID: 115555
Lineage: cellular organisms; Bacteria; Pseudomonadati; Pseudomonadota; Gammaproteobacteria; Oceanospirillales; Halomonadaceae; Halomonas
Glycoside Hydrolases (GH) in 33 proteins; GlycosylTransferases (GT) in 50 proteins; Carbohydrate Esterases (CE) in 5 proteins; Carbohydrate-Binding Modules (CBM) in 6 proteins

GH3
  HAALTHF_35200n (fragment) [BBI74069.2]
GH13
  HAALTHF_33270 (fragment) [BBI73265.1]
  HAALTHF_50370 (fragment) [BBI74975.1]
  HAALTHF_50240 (fragment) [BBI74962.1]
  HAALTHF_50190 (fragment) [BBI74957.1]
  HAALTHF_50220 (fragment) [BBI74960.1]
  HAALTHF_50390 (fragment) [BBI74977.1]
  HAALTHF_50230 (fragment) [BBI74961.1]
  HAALTHF_16750 (fragment) [BBI71613.1]
  HAALTHF_16740 (fragment) [BBI71612.1]
  HAALTHF_50380 (fragment) [BBI74976.1]
  HAALTHF_42940n (fragment) [BBI74974.2]
  HAALTHF_14570n (fragment) [BBI71610.2]
  HAALTHF_42860n (AlgA) (fragment) [BBI74959.2]
  HAALTHF_28460n (fragment) [BBI73267.2]
  HAALTHF_28450n (fragment) [BBI73266.2]
GH23
  HAALTHF_47590 [BBI74697.1]
  HAALTHF_36910 (fragment) [BBI73629.1]
  HAALTHF_22830 (fragment) [BBI72221.1]
  HAALTHF_19520n [BBI72220.2]
  HAALTHF_31430n (SlT) [BBI73630.2]
GH23+CBM50
  HAALTHF_37090n [BBI74291.2]
GH32
  HAALTHF_50020 (fragment) [BBI74940.1]
  HAALTHF_50010 (fragment) [BBI74939.1]
  HAALTHF_42700n (fragment) [BBM05994.1]
GH73
  HAALTHF_07960n [BBI70855.2]
GH103
  HAALTHF_48440 (fragment) [BBI74782.1]
  HAALTHF_32190 (fragment) [BBI73157.1]
  HAALTHF_48430 (fragment) [BBI74781.1]
  HAALTHF_41400n (fragment) [BBI74783.2]
  HAALTHF_27490n (MltB) [BBI73156.2]
GHnc
  HAALTHF_17580 [BBI71696.1]
  HAALTHF_33150n [BBI73827.2]
GT2
  HAALTHF_32750 (fragment) [BBI73213.1]
  HAALTHF_34440 (fragment) [BBI73382.1]
  HAALTHF_32740 (fragment) [BBI73212.1]
  HAALTHF_34450 (fragment) [BBI73383.1]
  HAALTHF_32700 (fragment) [BBI73208.1]
  HAALTHF_10430 [BBI70981.1]
  HAALTHF_32770 (fragment) [BBI73215.1]
  HAALTHF_32780 (fragment) [BBI73216.1]
  HAALTHF_28020n (fragment) [BBM05681.1]
  HAALTHF_27910n (fragment) [BBM05676.1]
  HAALTHF_28000n (fragment) [BBI73214.2]
  HAALTHF_27980n (fragment) [BBM05680.1]
GT4
  HAALTHF_57140 (fragment) [BBI75652.1]
  HAALTHF_10390 (fragment) [BBI70977.1]
  HAALTHF_55870 (fragment) [BBI75525.1]
  HAALTHF_46230 (fragment) [BBI74561.1]
  HAALTHF_46240 (fragment) [BBI74562.1]
  HAALTHF_06490 (fragment) [BBI70587.1]
  HAALTHF_06500 (fragment) [BBI70588.2]
  HAALTHF_10400 (fragment) [BBI70978.1]
  HAALTHF_39440n (fragment) [BBI74562.2]
  HAALTHF_49020n [BBI75650.2]
  HAALTHF_47910n [BBI75526.2]
GT9
  HAALTHF_10410 (fragment) [BBI70979.1]
  HAALTHF_10470 (fragment) [BBI70985.1]
  HAALTHF_10360 (fragment) [BBI70974.1]
  HAALTHF_08980n [BBI70980.2]
  HAALTHF_08940n (fragment) [BBI70975.2]
  HAALTHF_09040n [BBI70984.2]
GT19
  HAALTHF_01580 (fragment) [BBI70096.1]
  HAALTHF_01560 (fragment) [BBI70094.1]
  HAALTHF_01280n (fragment) [BBI70095.2]
GT28
  HAALTHF_38090 (fragment) [BBI73747.1]
  HAALTHF_32460n (fragment) [BBI73748.2]
GT30
  HAALTHF_10310 (fragment) [BBI70969.2]
  HAALTHF_10300 (fragment) [BBI70968.1]
  HAALTHF_10290 (fragment) [BBI70967.1]
GT32
  HAALTHF_33010 (fragment) [BBI73239.1]
  HAALTHF_28240n [BBI73240.2]
GT51
  HAALTHF_26850 (MtgA) [BBI72623.1]
  HAALTHF_54210n (fragment) [BBI76257.2]
GT81
  HAALTHF_33110 (fragment) [BBI73249.1]
  HAALTHF_28300n (fragment) [BBI73250.2]
  HAALTHF_28290n (fragment) [BBI73248.2]
GT107
  HAALTHF_29620n (fragment) [BBI73404.2]
  HAALTHF_29610n (fragment) [BBI73403.2]
  HAALTHF_29600n (fragment) [BBI73401.2]
  HAALTHF_29990n (fragment) [BBI73444.2]
GT119
  HAALTHF_32450n (FtsW) [BBI73744.2]
GT121
  HAALTHF_28200n (fragment) [BBI73236.2]
CE4
  HAALTHF_24140 (fragment) [BBI72352.1]
  HAALTHF_24150 (fragment) [BBI72353.1]
  HAALTHF_20620n [BBI72354.2]
CE11
  HAALTHF_38250 (fragment) [BBI73763.1]
  HAALTHF_32580n (fragment) [BBI73764.2]
CBM50
  HAALTHF_45440 (fragment) [BBI74482.1]
  HAALTHF_36300 (fragment) [BBI73568.1]
  HAALTHF_00290 [BBI69967.1]
  HAALTHF_22350n [BBI72569.2]
  HAALTHF_00250n [BBM05088.1]